L-histidine biosynthesis in Gordonia asplenii

Class: Amino-acid biosynthesis. Proteins placed by automatic annotation (unreviewed entries).

Sub-pathway: L-histidine from 5-phospho-alpha-D-ribose 1-diphosphate
Step 1 of 9: ATP phosphoribosyltransferase (EC 2.4.2.17). Genes: hisG (HH308_28515, A0A848L3Q2)
  1-(5-phospho-beta-D-ribosyl)-ATP + diphosphate = 5-phospho-alpha-D-ribose 1-diphosphate + ATP [RHEA:18473]
Step 2 of 9: phosphoribosyl-ATP diphosphatase (EC 3.6.1.31). Genes: hisE (HH308_28520, A0A848LC80)
  1-(5-phospho-beta-D-ribosyl)-ATP + H2O = 1-(5-phospho-beta-D-ribosyl)-5'-AMP + diphosphate + H(+) [RHEA:22828]
Step 3 of 9: phosphoribosyl-AMP cyclohydrolase (EC 3.5.4.19); phosphoribosyl-ATP diphosphatase (EC 3.6.1.31). Genes: hisI (HH308_23750, A0A848L1A2)
  1-(5-phospho-beta-D-ribosyl)-5'-AMP + H2O = 1-(5-phospho-beta-D-ribosyl)-5-[(5-phospho-beta-D-ribosylamino)methylideneamino]imidazole-4-carboxamide [RHEA:20049]
  1-(5-phospho-beta-D-ribosyl)-ATP + H2O = 1-(5-phospho-beta-D-ribosyl)-5'-AMP + diphosphate + H(+) [RHEA:22828]
Step 4 of 9: 1-(5-phosphoribosyl)-5-[(5-phosphoribosylamino)methylideneamino]imidazole-4-carboxamide isomerase (EC 5.3.1.16). Genes: priA (HH308_23735, A0A848KZW6)
  1-(5-phospho-beta-D-ribosyl)-5-[(5-phospho-beta-D-ribosylamino)methylideneamino]imidazole-4-carboxamide = 5-[(5-phospho-1-deoxy-D-ribulos-1-ylimino)methylamino]-1-(5-phospho-beta-D-ribosyl)imidazole-4-carboxamide [RHEA:15469]
Step 5 of 9: imidazole glycerol-phosphate synthase (EC 4.3.2.10). Genes: hisF (HH308_23745, A0A848L089)
  5-[(5-phospho-1-deoxy-D-ribulos-1-ylimino)methylamino]-1-(5-phospho-beta-D-ribosyl)imidazole-4-carboxamide + L-glutamine = D-erythro-1-(imidazol-4-yl)glycerol 3-phosphate + 5-amino-1-(5-phospho-beta-D-ribosyl)imidazole-4-carboxamide + L-glutamate + H(+) [RHEA:24793]
Step 5 of 9: imidazole glycerol-phosphate synthase (EC 4.3.2.10); glutaminase (EC 3.5.1.2). Genes: hisH (HH308_23725, A0A848L194)
  5-[(5-phospho-1-deoxy-D-ribulos-1-ylimino)methylamino]-1-(5-phospho-beta-D-ribosyl)imidazole-4-carboxamide + L-glutamine = D-erythro-1-(imidazol-4-yl)glycerol 3-phosphate + 5-amino-1-(5-phospho-beta-D-ribosyl)imidazole-4-carboxamide + L-glutamate + H(+) [RHEA:24793]
  L-glutamine + H2O = L-glutamate + NH4(+) [RHEA:15889]
Step 6 of 9: imidazoleglycerol-phosphate dehydratase (EC 4.2.1.19). Genes: hisB (HH308_23720, A0A848L6S9)
  D-erythro-1-(imidazol-4-yl)glycerol 3-phosphate = 3-(imidazol-4-yl)-2-oxopropyl phosphate + H2O [RHEA:11040]
Step 7 of 9: histidinol-phosphate transaminase (EC 2.6.1.9). Genes: hisC (HH308_23715, A0A848KZU0)
  L-histidinol phosphate + 2-oxoglutarate = 3-(imidazol-4-yl)-2-oxopropyl phosphate + L-glutamate [RHEA:23744]
Step 8 of 9: histidinol-phosphatase (EC 3.1.3.15). Genes: hisN (HH308_11720, A0A848L2J8)
  L-histidinol phosphate + H2O = L-histidinol + phosphate [RHEA:14465]
Step 9 of 9: histidinol dehydrogenase (EC 1.1.1.23). Genes: hisD (HH308_23710, A0A848L0L0)
  L-histidinol + 2 NAD(+) + H2O = L-histidine + 2 NADH + 3 H(+) [RHEA:20641]
